Carbohydrate-active enzymes of one genome, by CAZy family (locus or protein name [GenBank protein]).
Glycoside Hydrolases (GH) in 27 proteins; GlycosylTransferases (GT) in 46 proteins; Carbohydrate Esterases (CE) in 2 proteins; Carbohydrate-Binding Modules (CBM) in 2 proteins

GH3 (1): LOE19_04235 (NagZ) [UFF09261.1]
GH8 (1): LOE19_09915 [UFF06716.1]
GH13 (1): LOE19_09695 [UFF06674.1]
GH23 (10): LOE19_01660 [UFF08780.1]; LOE19_01010 [UFF08661.1]; LOE19_07275 [UFF09834.1]; LOE19_14670 [UFF07605.1]; LOE19_19075 [UFF08440.1]; LOE19_22910 [UFF11211.1]; LOE19_22885 (fragment) [UFF11031.1]; LOE19_22890 (fragment) [UFF11032.1]; LOE19_20610 [UFF10552.1]; LOE19_20590 [UFF10703.1]
GH24 (3): LOE19_04585 [UFF09326.1]; LOE19_02055 [UFF08854.1]; LOE19_02670 [UFF08967.1]
GH25 (1): LOE19_08940 [UFF10157.1]
GH39 (1): LOE19_10580 [UFF06841.1]
GH102 (1): LOE19_12500 [UFF07191.1]
GH103 (4): LOE19_12855 [UFF07261.1]; LOE19_00880 [UFF08638.1]; LOE19_15385 [UFF07739.1]; LOE19_10370 [UFF06799.1]
GH105 (1): LOE19_21235 [UFF10737.1]
GH108 (1): LOE19_05240 [UFF09449.1]
GH186 (1): LOE19_08045 [UFF09984.1]
GHnc (1): LOE19_13625 [UFF07411.1]
GT1 (2): LOE19_09530 [UFF10353.1]; LOE19_09550 [UFF10275.1]
GT2 (8): LOE19_09925 [UFF06718.1]; LOE19_18065 [UFF08250.1]; LOE19_19240 [UFF08471.1]; LOE19_11865 [UFF07073.1]; LOE19_07020 [UFF09784.1]; LOE19_08625 [UFF10096.1]; LOE19_08050 (MdoH) [UFF09985.1]; LOE19_08630 [UFF10097.1]
GT4 (11): LOE19_01465 [UFF08747.1]; LOE19_10605 (fragment) [UFF06846.1]; LOE19_11850 [UFF07070.1]; LOE19_05775 [UFF09553.1]; LOE19_10640 [UFF06853.1]; LOE19_11630 [UFF07028.1]; LOE19_00100 [UFF08491.1]; LOE19_09535 [UFF10273.1]; LOE19_19310 [UFF10575.1]; LOE19_09540 (fragment) [UFF10354.1]; LOE19_08620 [UFF10095.1]
GT11 (1): LOE19_13700 [UFF07426.1]
GT14 (2): LOE19_14440 [UFF07560.1]; LOE19_11840 [UFF07069.1]
GT19 (1): LOE19_01750 (LpxB) [UFF08796.1]
GT25 (2): LOE19_13715 [UFF07429.1]; LOE19_01570 [UFF08766.1]
GT26 (1): LOE19_08660 [UFF10103.1]
GT28 (1): LOE19_06020 [UFF09598.1]
GT30 (2): LOE19_13480 [UFF07382.1]; LOE19_05770 [UFF09552.1]
GT32 (2): LOE19_17875 [UFF08212.1]; LOE19_11220 [UFF06953.1]
GT51 (4): LOE19_11715 (MtgA) [UFF07045.1]; LOE19_04445 [UFF09300.1]; LOE19_14480 [UFF07567.1]; LOE19_13055 (PbpC) [UFF07298.1]
GT81 (1): LOE19_10420 [UFF06809.1]
GT107+GT107 (1): LOE19_16465 [UFF07945.1]
GT119 (2): LOE19_10195 (RodA) [UFF06765.1]; LOE19_06025 (FtsW) [UFF09599.1]
GTnc (5): LOE19_10635 [UFF06852.1]; LOE19_05310 [UFF09463.1]; LOE19_05320 [UFF09465.1]; LOE19_17170 [UFF08080.1]; LOE19_01575 [UFF08767.1]
CE4 (1): LOE19_23765 (PuuE) [UFF11255.1]
CE11 (1): LOE19_05970 (LpxC) [UFF09589.1]
CBM50 (1): LOE19_00710 [UFF08605.1]
CBM50+CBM50 (1): LOE19_05420 [UFF09484.1]

Together, these records describe Pseudosulfitobacter pseudonitzschiae SC1-35.